One subsystem of KBase model GCF_000762265.1, a genome-scale metabolic model of Methanobacterium formicicum: 15 reactions and 4 genes.
The model file names no subsystems; reactions are grouped by the subsystem or pathway that their identifiers have in BiGG, VMH, KEGG or MetaCyc, so a group may be only a fragment of its pathway.

1. biotin-carboxyl-carrier-protein:carbon-dioxide ligase (ADP-forming), EC 6.3.4.14
   ATP + H2CO3 + Holo-[carboxylase] <=> ADP + Phosphate + H+ + Carboxybiotin-carboxyl-carrier protein  (cytosol)
   Genes: BRM9_RS02085

2. (3R)-3-Hydroxypalmitoyl-[acyl-carrier-protein]:NADP+ oxidoreductase, EC 1.1.1.100, 2.3.1.85, 2.3.1.86
   NADP + R-3-hydroxypalmitoyl-acyl-carrierprotein- <=> NADPH + 3-oxohexadecanoyl-acp  (cytosol)
   Genes: BRM9_RS09960

3. (3R)-3-Hydroxydodecanoyl-[acyl-carrier-protein]:NADP+ oxidoreductase, EC 1.1.1.100, 2.3.1.85, 2.3.1.86
   NADP + D-3-Hydroxydodecanoyl-[acp] <=> NADPH + 3-oxododecanoyl-acp  (cytosol)
   Genes: BRM9_RS09960

4. (3R)-3-Hydroxydecanoyl-[acyl-carrier-protein]:NADP+ oxidoreductase, EC 1.1.1.100, 2.3.1.85, 2.3.1.86
   NADP + (R)-3-Hydroxydecanoyl-[acyl-carrier protein] <=> NADPH + H+ + 3-oxodecanoyl-acp  (cytosol)
   Genes: BRM9_RS09960

5. (3R)-3-Hydroxyhexanoyl-[acyl-carrier-protein]:NADP+ oxidoreductase, EC 1.1.1.100, 2.3.1.85, 2.3.1.86
   NADP + D-3-Hydroxyhexanoyl-[acp] <=> NADPH + 3-Oxohexanoyl-[acp]  (cytosol)
   Genes: BRM9_RS09960

6. fatty-acid--CoA ligase (hexadecenoate), peroxisomal
   ATP + CoA + hexadecenoate <=> PPi + AMP + Hexadecenoyl-CoA  (cytosol)
   Genes: BRM9_RS01185 and BRM9_RS08140

7. (3R)-3-Hydroxybutanoyl-[acyl-carrier protein]:NADP+ oxidoreductase, EC 1.1.1.100, 2.3.1.85, 2.3.1.86
   NADP + (R)-3-Hydroxybutanoyl-[acyl-carrier protein] <=> NADPH + Acetoacetyl-ACP  (cytosol)
   Genes: BRM9_RS09960

8. FabH, EC 2.3.1.180
   CoA + CO2 + Acetoacetyl-ACP => Acetyl-CoA + Malonyl-acyl-carrierprotein-  (cytosol)

9. Palmitate:CoA ligase (AMP-forming), EC 6.2.1.3
   ATP + CoA + Palmitate => PPi + AMP + H+ + Palmitoyl-CoA  (cytosol)
   Genes: BRM9_RS01185 and BRM9_RS08140

10. (3R)-3-Hydroxytetradecanoyl-[acyl-carrier-protein]:NADP+ oxidoreductase, EC 1.1.1.100, 2.3.1.85, 2.3.1.86
   NADP + HMA <=> NADPH + 3-oxotetradecanoyl-acp  (cytosol)
   Genes: BRM9_RS09960

11. (3R)-3-Hydroxyoctanoyl-[acyl-carrier-protein]:NADP+ oxidoreductase, EC 1.1.1.100, 2.3.1.85, 2.3.1.86
   NADP + (R)-3-Hydroxyoctanoyl-[acyl-carrier protein] <=> NADPH + H+ + 3-oxooctanoyl-acp  (cytosol)
   Genes: BRM9_RS09960

12. fatty-acyl-ACP synthase (n-C14:1ACP), mitochondrial
   3 H2O + 3 NADP + CO2 + ACP + Tetradecenoyl-ACP => 3 NADPH + O2 + 2 H+ + Dodecanoyl-ACP + Malonyl-acyl-carrierprotein-  (cytosol)

13. fatty-acyl-ACP synthase (n-C16:1ACP), mitochondrial
   3 H2O + 3 NADP + CO2 + ACP + Hexadecenoyl-ACP => 3 NADPH + O2 + 2 H+ + Myristoyl-ACP + Malonyl-acyl-carrierprotein-  (cytosol)

14. fatty-acid--CoA ligase (tetradecenoate), peroxisomal
   PPi + AMP + Tetradecenoyl-CoA => ATP + CoA + tetradecenoate  (cytosol)

15. fatty-acyl-ACP hydrolase, EC 3.1.2.14
   ocdca + ACP => H2O + Octadecanoyl-ACP  (cytosol)

Subsystem: Fatty acid biosynthesis